MapMan bin: RNA biosynthesis > RNA polymerase II-dependent transcription > transcription co-activation > SAGA complex > HAT histone acetyltransferase module > component GCN5/ADA4
Species: Tarenaya hassleriana
Database: MapMan bin assignment (PLAZA 5.0)
Identifier: 15.3.4.3.1.1
Parent bin: RNA biosynthesis > RNA polymerase II-dependent transcription > transcription co-activation > SAGA complex > HAT histone acetyltransferase module

Genes assigned to this bin (1):
- THA.LOC104804692
